# Polyketide sugar unit biosynthesis - Luteibacter anthropi
KEGG pathway lanh00523
Organism: Luteibacter anthropi (Prokaryotes > Bacteria > other Gammaproteobacteria > Luteibacter)
The steps and any description are KEGG's general ones. This genome's genes are matched to them by orthology.
Class: Metabolism > Metabolism of terpenoids and polyketides

dTDP-L-Rha biosynthesis, Glc-1P => dTDP-L-Rha (module M00793, complete in this genome):
(1) D-Glucose 1-phosphate => dTDP-glucose. dTTP + D-Glucose 1-phosphate <=> Diphosphate + dTDP-glucose (R02328, EC 2.7.7.24). Catalysed by glucose-1-phosphate thymidylyltransferase: rfbA (KR767_02940).
(2) dTDP-glucose => dTDP-4-oxo-6-deoxy-D-glucose. dTDP-glucose <=> dTDP-4-oxo-6-deoxy-D-glucose + H2O (R06513, EC 4.2.1.46). Catalysed by dTDP-glucose 4,6-dehydratase: rfbB (KR767_02935).
(3) dTDP-4-oxo-6-deoxy-D-glucose <=> dTDP-4-dehydro-beta-L-rhamnose (R06514, EC 5.1.3.13). Catalysed by dTDP-4-dehydrorhamnose 3,5-epimerase: rfbC (KR767_02945).
(4) dTDP-4-dehydro-beta-L-rhamnose => dTDP-L-rhamnose. dTDP-L-rhamnose + NADP+ <=> dTDP-4-dehydro-beta-L-rhamnose + NADPH + H+ (R02777, EC 1.1.1.133). Catalysed by dTDP-4-dehydrorhamnose reductase: rfbD (KR767_02950).

Modules complete in this genome:
* dTDP-L-Rha biosynthesis, Glc-1P => dTDP-L-Rha (M00793)
